Tricarboxylic acid cycle in Stylophora pistillata

Class: Carbohydrate metabolism. Proteins placed by automatic annotation (unreviewed entries).

Sub-pathway: isocitrate from oxaloacetate
Step 1 of 2: citrate synthase (unknown stereospecificity) (EC 2.3.3.16); citrate (Si)-synthase (EC 2.3.3.1). Genes: cs (AWC38_SpisGene4737, A0A2B4SN84)
  oxaloacetate + acetyl-CoA + H2O = citrate + CoA + H(+) [RHEA:16845]

Sub-pathway: succinate from succinyl-CoA (ligase route)
Step 1 of 1: succinate--CoA ligase (ADP-forming) (EC 6.2.1.5). Genes: SUCLA2 (AWC38_SpisGene6263, A0A2B4SKD1)
  succinate + ATP + CoA = succinyl-CoA + ADP + phosphate [RHEA:17661]
Step 1 of 1: succinate--CoA ligase (ADP-forming) (EC 6.2.1.5); succinate--CoA ligase (GDP-forming) (EC 6.2.1.4). Genes: Suclg1 (AWC38_SpisGene4136, A0A2B4SRP1)
  succinate + ATP + CoA = succinyl-CoA + ADP + phosphate [RHEA:17661]
  GTP + succinate + CoA = succinyl-CoA + GDP + phosphate [RHEA:22120]
Step 1 of 1: succinate--CoA ligase (GDP-forming) (EC 6.2.1.4). Genes: SUCLG2 (AWC38_SpisGene14107, A0A2B4RSK7)
  GTP + succinate + CoA = succinyl-CoA + GDP + phosphate [RHEA:22120]

Sub-pathway: fumarate from succinate (eukaryal route)
Step 1 of 1: succinate dehydrogenase (EC 1.3.5.1). Genes: SDHB (AWC38_SpisGene9050, A0A2B4SCJ0)
  a quinone + succinate = fumarate + a quinol [RHEA:40523]

Not placed at a step:
Other members. Genes: fumC (AWC38_SpisGene25557, A0A2B4R3Q5), sdha (AWC38_SpisGene19264, A0A2B4RJQ1)
